MapMan bin: Protein biosynthesis > ribosome biogenesis > large ribosomal subunit (LSU) > LSU proteome > component uL24
Species: Marchantia polymorpha
Database: MapMan bin assignment (MapMan store resource 538)
Identifier: 17.1.2.1.27
Parent bin: Protein biosynthesis > ribosome biogenesis > large ribosomal subunit (LSU) > LSU proteome

Genes assigned to this bin (1):
- mapoly0026s0085
